Organism: Chryseobacterium takakiae. Proteins placed by automatic annotation (unreviewed entries).

Sub-pathway: phenylpyruvate from prephenate
Step 1 of 1: prephenate dehydratase (EC 4.2.1.51); chorismate mutase (EC 5.4.99.5). Genes: SAMN05444408_106152 (A0A1M4XNM9)
  prephenate + H(+) = 3-phenylpyruvate + CO2 + H2O [RHEA:21648]
  chorismate = prephenate [RHEA:13897]

Pathway: L-phenylalanine biosynthesis (amino-acid biosynthesis) in Chryseobacterium takakiae.
